L-valine degradation in Pararhodobacter aggregans

Class: Amino-acid degradation. Proteins placed by automatic annotation (unreviewed entries).

Member: 3-hydroxyisobutyrate dehydrogenase (EC 1.1.1.31). Genes: mmsB (DDE23_06260, A0A2T7UV52)
  3-hydroxy-2-methylpropanoate + NAD(+) = 2-methyl-3-oxopropanoate + NADH + H(+) [RHEA:17681]
